Organism: Lotus japonicus
Source: MapMan bin assignment (MapMan store resource 543)

Large subunit APL (6):
lotjagi1g1v0421100 lotjagi3g1v0509800 lotjagi5g1v0013300 lotjagi1g1v0753300 lotjagi4g1v0353300 lotjagi1g1v0566100

Small subunit APS (1):
lotjagi1g1v0010500

MapMan bin: Carbohydrate metabolism > starch metabolism > biosynthesis > ADP-glucose pyrophosphorylase complex
Identifier: 3.2.2.3
Parent bin: Carbohydrate metabolism > starch metabolism > biosynthesis
Child terms with annotated genes: Carbohydrate metabolism > starch metabolism > biosynthesis > ADP-glucose pyrophosphorylase complex > large subunit APL (6); Carbohydrate metabolism > starch metabolism > biosynthesis > ADP-glucose pyrophosphorylase complex > small subunit APS (1)
